Protein glycosylation in Paenibacillus prosopidis

Class: Protein modification. Proteins placed by automatic annotation (unreviewed entries).

Other members. Genes: DFP97_11381 (A0A368VNV9)
